Riboflavin metabolism - Kwoniella dejecticola
KEGG pathway kdj00740
Organism: Kwoniella dejecticola (Eukaryotes > Fungi > Basidiomycetes > Tremellomycetes)
Projected from a reference pathway through KEGG orthologs, so not all of it need apply to this organism.
Class: Metabolism > Metabolism of cofactors and vitamins

## Riboflavin biosynthesis, fungi, GTP => riboflavin/FMN/FAD (module M00911, partly present)
(1) GTP => 2,5-Diamino-6-(5-phospho-D-ribosylamino)pyrimidin-4(3H)-one. GTP + 4 H2O <=> Formate + 2,5-Diamino-6-(5-phospho-D-ribosylamino)pyrimidin-4(3H)-one + 2 Orthophosphate (R00425, EC 3.5.4.25). Catalysed by GTP cyclohydrolase II: I303_102786 (28966500).
(2) 2,5-Diamino-6-(5-phospho-D-ribosylamino)pyrimidin-4(3H)-one => 2,5-Diamino-6-(5-phospho-D-ribitylamino)pyrimidin-4(3H)-one. 2,5-Diamino-6-(5-phospho-D-ribosylamino)pyrimidin-4(3H)-one + NADH + H+ <=> 2,5-Diamino-6-(5-phospho-D-ribitylamino)pyrimidin-4(3H)-one + NAD+ (R09375, EC 1.1.1.302). Catalysed by 2,5-diamino-6-(ribosylamino)-4(3H)-pyrimidinone 5'-phosphate reductase: I303_107722 (28971426). Alternatively: 2,5-Diamino-6-(5-phospho-D-ribosylamino)pyrimidin-4(3H)-one + NADPH + H+ <=> 2,5-Diamino-6-(5-phospho-D-ribitylamino)pyrimidin-4(3H)-one + NADP+ (R09376, EC 1.1.1.302). Catalysed by 2,5-diamino-6-(ribosylamino)-4(3H)-pyrimidinone 5'-phosphate reductase: I303_107722.
(3) 2,5-Diamino-6-(5-phospho-D-ribitylamino)pyrimidin-4(3H)-one => 5-Amino-6-(5'-phospho-D-ribitylamino)uracil. Reaction R09377. No gene is listed for this step.
(4) 5-Amino-6-(5'-phospho-D-ribitylamino)uracil => 5-Amino-6-(1-D-ribitylamino)uracil. Reaction R07280. No gene is listed for this step.
(5) New starting compound: D-Ribulose 5-phosphate => L-3,4-Dihydroxybutan-2-one 4-phosphate. D-Ribulose 5-phosphate <=> L-3,4-Dihydroxybutan-2-one 4-phosphate + Formate (R07281, EC 4.1.99.12). Catalysed by 3,4-dihydroxy 2-butanone 4-phosphate synthase: I303_108221 (28971152).
(6) 5-Amino-6-(1-D-ribitylamino)uracil + L-3,4-Dihydroxybutan-2-one 4-phosphate => 6,7-Dimethyl-8-(D-ribityl)lumazine. 5-Amino-6-(1-D-ribitylamino)uracil + L-3,4-Dihydroxybutan-2-one 4-phosphate <=> 6,7-Dimethyl-8-(D-ribityl)lumazine + 2 H2O + Orthophosphate (R04457, EC 2.5.1.78). Catalysed by 6,7-dimethyl-8-ribityllumazine synthase: I303_106689 (28972368).
(7) 6,7-Dimethyl-8-(D-ribityl)lumazine => Riboflavin. 2 6,7-Dimethyl-8-(D-ribityl)lumazine <=> Riboflavin + 5-Amino-6-(1-D-ribitylamino)uracil (R00066, EC 2.5.1.9). Catalysed by riboflavin synthase: I303_103101 (28966820).
(8) Riboflavin => FMN. ATP + Riboflavin <=> ADP + FMN (R00549, EC 2.7.1.26). Catalysed by riboflavin kinase: I303_103123 (28966842).
(9) FMN => FAD. ATP + FMN <=> Diphosphate + FAD (R00161, EC 2.7.7.2). Catalysed by FAD synthetase: I303_100467 (28964166).

## Further reactions
- FMN => Riboflavin. FMN + H2O <=> Riboflavin + Orthophosphate (R00548, EC 3.1.3.2). Catalysed by acid phosphatase: I303_107251 (28970352); low molecular weight phosphotyrosine protein phosphatase: I303_103502 (28967224).
- Dimethylallyl diphosphate => Dimethylallyl phosphate. Dimethylallyl diphosphate + H2O <=> Dimethylallyl phosphate + Orthophosphate (R12896, EC 3.6.1.-). Catalysed by ADP-ribose diphosphatase: I303_103015 (28966733).
